L-tryptophan biosynthesis in Anabaena cylindrica PCC 7122

Class: Amino-acid biosynthesis. Proteins placed by automatic annotation (unreviewed entries).

Sub-pathway: L-tryptophan from chorismate
Step 1 of 5: anthranilate synthase (EC 4.1.3.27). Genes: trpE (Anacy_3992, K9ZJF6)
  chorismate + L-glutamine = anthranilate + pyruvate + L-glutamate + H(+) [RHEA:21732]
Step 2 of 5: anthranilate phosphoribosyltransferase (EC 2.4.2.18). Genes: trpD (Anacy_1817, K9ZFF7)
  N-(5-phospho-beta-D-ribosyl)anthranilate + diphosphate = 5-phospho-alpha-D-ribose 1-diphosphate + anthranilate [RHEA:11768]
Step 3 of 5: phosphoribosylanthranilate isomerase (EC 5.3.1.24). Genes: trpF (Anacy_3398, K9ZKE7)
  N-(5-phospho-beta-D-ribosyl)anthranilate = 1-(2-carboxyphenylamino)-1-deoxy-D-ribulose 5-phosphate [RHEA:21540]
Step 4 of 5: indole-3-glycerol-phosphate synthase (EC 4.1.1.48). Genes: trpC (Anacy_0640, K9ZCC0), trpC (Anacy_3582, K9ZIF2)
  1-(2-carboxyphenylamino)-1-deoxy-D-ribulose 5-phosphate + H(+) = (1S,2R)-1-C-(indol-3-yl)glycerol 3-phosphate + CO2 + H2O [RHEA:23476]
Step 5 of 5: tryptophan synthase (EC 4.2.1.20). Genes: trpB (Anacy_0333, K9ZC22), trpA (Anacy_4144, K9ZJX8)
  (1S,2R)-1-C-(indol-3-yl)glycerol 3-phosphate + L-serine = D-glyceraldehyde 3-phosphate + L-tryptophan + H2O [RHEA:10532]
